D-ribose degradation in Xanthomonas albilineans GPE PC73

Class: Carbohydrate metabolism. Proteins placed by automatic annotation (unreviewed entries).

Sub-pathway: D-ribose 5-phosphate from beta-D-ribopyranose
Step 2 of 2: ribokinase (EC 2.7.1.15). Genes: rbsK (XALc_2782, D2UFU8)
  D-ribose + ATP = D-ribose 5-phosphate + ADP + H(+) [RHEA:13697]
